1,4-dihydroxy-2-naphthoate biosynthesis in Pukyongia salina

Class: Quinol/quinone metabolism. Proteins placed by automatic annotation (unreviewed entries).

Sub-pathway: 1,4-dihydroxy-2-naphthoate from chorismate
Step 2 of 7: 2-succinyl-5-enolpyruvyl-6-hydroxy-3-cyclohexene-1-carboxylic-acid synthase (EC 2.2.1.9). Genes: menD (C5O00_11545, A0A2S0HYS2)
  isochorismate + 2-oxoglutarate + H(+) = 5-enolpyruvoyl-6-hydroxy-2-succinyl-cyclohex-3-ene-1-carboxylate + CO2 [RHEA:25593]
Step 6 of 7: 1,4-dihydroxy-2-naphthoyl-CoA synthase (EC 4.1.3.36). Genes: menB (C5O00_11585, A0A2S0I025)
  2-succinylbenzoyl-CoA + H(+) = 1,4-dihydroxy-2-naphthoyl-CoA + H2O [RHEA:26562]
